MapMan bin: Chromatin organisation > DNA methylation > RNA-independent DNA methylation
Species: Manihot esculenta
Database: MapMan bin assignment (MapMan store resource 540)
Identifier: 12.5.2
Parent bin: Chromatin organisation > DNA methylation
Child terms with annotated genes: Chromatin organisation > DNA methylation > RNA-independent DNA methylation > chromatin remodeling factor (DDM1) (1); Chromatin organisation > DNA methylation > RNA-independent DNA methylation > DNA methyltransferase (MET) (1); Chromatin organisation > DNA methylation > RNA-independent DNA methylation > regulatory cofactor (ORTH/VIM) (2); Chromatin organisation > DNA methylation > RNA-independent DNA methylation > DNA chromomethylase (CMT) (2); Chromatin organisation > DNA methylation > RNA-independent DNA methylation > ASI1-AIPP1-EDM2 chromatin silencing regulator complex (4); Chromatin organisation > DNA methylation > RNA-independent DNA methylation > BRAT1-BRP1 anti-silencing regulator complex (2); Chromatin organisation > DNA methylation > RNA-independent DNA methylation > BAH-PHD-CPL chromatin silencing regulator complex (7)

Chromatin organisation > DNA methylation > RNA-independent DNA methylation > chromatin remodeling factor (DDM1) (1):
LOC110609910

Chromatin organisation > DNA methylation > RNA-independent DNA methylation > DNA methyltransferase (MET) (1):
- LOC110630157 (DNA (cytosine-5)-methyltransferase 1)

Chromatin organisation > DNA methylation > RNA-independent DNA methylation > regulatory cofactor (ORTH/VIM) (2):
LOC110620812, LOC110631024

Chromatin organisation > DNA methylation > RNA-independent DNA methylation > DNA chromomethylase (CMT) (2):
- LOC110610536 (DNA (cytosine-5)-methyltransferase CMT3)
- LOC110622188 (putative DNA (cytosine-5)-methyltransferase CMT1)

Chromatin organisation > DNA methylation > RNA-independent DNA methylation > ASI1-AIPP1-EDM2 chromatin silencing regulator complex (4):
LOC110610599, LOC110601222, LOC110602337, LOC110611500

Chromatin organisation > DNA methylation > RNA-independent DNA methylation > BRAT1-BRP1 anti-silencing regulator complex (2):
LOC110600732, LOC110613559

Chromatin organisation > DNA methylation > RNA-independent DNA methylation > BAH-PHD-CPL chromatin silencing regulator complex (7):
LOC110603401, LOC110604214, LOC110605048, LOC110620856, LOC110622610, LOC110622611, LOC110627697
